CMP-3-deoxy-D-manno-octulosonate biosynthesis in Sphingobacterium alimentarium

Class: Nucleotide-sugar biosynthesis. Proteins placed by automatic annotation (unreviewed entries).

Sub-pathway: CMP-3-deoxy-D-manno-octulosonate from 3-deoxy-D-manno-octulosonate and CTP
Step 1 of 1: 3-deoxy-manno-octulosonate cytidylyltransferase (EC 2.7.7.38). Genes: kdsB (EDC17_10232, A0A4R3VSJ1)
  3-deoxy-alpha-D-manno-oct-2-ulosonate + CTP = CMP-3-deoxy-beta-D-manno-octulosonate + diphosphate [RHEA:23448]
